Phospholipid metabolism in Rhodovastum atsumiense

Class: Lipid metabolism. Proteins placed by automatic annotation (unreviewed entries).

Member: acyl phosphate:glycerol-3-phosphate acyltransferase (EC 2.3.1.275). Genes: plsY (F1189_00595, A0A5M6J2F9)
  an acyl phosphate + sn-glycerol 3-phosphate = a 1-acyl-sn-glycero-3-phosphate + phosphate [RHEA:34075]
Member: phosphate acyltransferase (EC 2.3.1.274). Genes: plsX (F1189_28790, A0A5M6IJR1)
  a fatty acyl-[ACP] + phosphate = an acyl phosphate + holo-[ACP] [RHEA:42292]
